Monobactam biosynthesis - Parabacteroides vesiculifaciens ASD2025
KEGG pathway pves00261
Organism: Parabacteroides vesiculifaciens ASD2025
The steps and any description are KEGG's general ones. This genome's genes are matched to them by orthology.
Only part of this genome's gene assignments is listed here.
Class: Metabolism > Biosynthesis of other secondary metabolites

Monobactams are beta-lactam antibiotics containing a monocyclic beta-lactam nucleus, which is structurally different from penicillin and cephalosporin core structures with another fused ring. This diagram shows biosynthesis of nocardicin A, a naturally occurring monobactam, via the pentapeptide formed by condensation of L-4-hydroxyphenylglycine (L-pHPG), L-arginine and L-serine. Other naturally occurring monobactams are also shown but the biosynthetic pathway is not yet fully characterized. Sulfazecin and other 3-aminomonobactamic acid derivatives are derived from serine or threonine, and tabtoxinine-beta-lactam is a phytotoxin. Aztreonam, a synthetic monobactam originally isolated as SQ 26,180 from Chromobacterium violaceum, is the first clinically used monobactam.

Reactions:
- L-Aspartate => 4-Phospho-L-aspartate. ATP + L-Aspartate <=> ADP + 4-Phospho-L-aspartate (R00480, EC 2.7.2.4). Catalysed by bifunctional aspartokinase / homoserine dehydrogenase 1: thrA (ACPYIV_09360).
- Sulfate => Adenylyl sulfate. ATP + Sulfate <=> Diphosphate + Adenylyl sulfate (R00529, EC 2.7.7.4). Catalysed by sulfate adenylyltransferase subunit 2: cysD (ACPYIV_05250).
- (2S,4S)-4-Hydroxy-2,3,4,5-tetrahydrodipicolinate => 2,3,4,5-Tetrahydrodipicolinate. 2,3,4,5-Tetrahydrodipicolinate + NAD+ + H2O <=> (2S,4S)-4-Hydroxy-2,3,4,5-tetrahydrodipicolinate + NADH + H+ (R04198, EC 1.17.1.8). Catalysed by 4-hydroxy-tetrahydrodipicolinate reductase: dapB (ACPYIV_16745).
- (2S,4S)-4-Hydroxy-2,3,4,5-tetrahydrodipicolinate => 2,3,4,5-Tetrahydrodipicolinate. 2,3,4,5-Tetrahydrodipicolinate + NADP+ + H2O <=> (2S,4S)-4-Hydroxy-2,3,4,5-tetrahydrodipicolinate + NADPH + H+ (R04199, EC 1.17.1.8). Catalysed by 4-hydroxy-tetrahydrodipicolinate reductase: dapB.
